A KEGG organism pathway
Organism: Vitis riparia (riverbank grape) (Eukaryotes > Plants > Eudicots > Grape family)
Genes are placed on KEGG's reference pathway by orthology. The organism may not use every step.

Reaction sequence 1 (genes listed for only part of it):
1) Campesterol => 22alpha-Hydroxy-campesterol. Campesterol + Oxygen + [Reduced NADPH---hemoprotein reductase] <=> 22alpha-Hydroxy-campesterol + [Oxidized NADPH---hemoprotein reductase] + H2O (R07445, EC 1.14.14.178). Catalysed by steroid 22S-hydroxylase: 117913676; steroid 22S-hydroxylase: 117926615, 117931086.
2) 22alpha-Hydroxy-campesterol => (22S)-22-Hydroxycampest-4-en-3-one. 22alpha-Hydroxy-campesterol + [Reduced NADPH---hemoprotein reductase] + Oxygen <=> (22S)-22-Hydroxycampest-4-en-3-one + [Oxidized NADPH---hemoprotein reductase] + 2 H2O (R07446, EC 1.14.19.79). Catalysed by 3beta,22alpha-dihydroxysteroid 3-dehydrogenase: 117929163.
3) (22S)-22-Hydroxycampest-4-en-3-one => 22alpha-Hydroxy-5alpha-campestan-3-one. (22S)-22-Hydroxycampest-4-en-3-one + NADPH + H+ <=> 22alpha-Hydroxy-5alpha-campestan-3-one + NADP+ (R07447, EC 1.3.1.22). Catalysed by steroid 5-alpha-reductase: 117919913.
4) 22alpha-Hydroxy-5alpha-campestan-3-one => 3-Dehydro-6-deoxoteasterone. 22alpha-Hydroxy-5alpha-campestan-3-one + [Reduced NADPH---hemoprotein reductase] + Oxygen <=> 3-Dehydro-6-deoxoteasterone + [Oxidized NADPH---hemoprotein reductase] + H2O (R07791, EC 1.14.14.147). Catalysed by 3-epi-6-deoxocathasterone 23-monooxygenase: 117912322; 3-epi-6-deoxocathasterone 23-monooxygenase: 117921515.
5) 3-Dehydro-6-deoxoteasterone <=> 6-Deoxotyphasterol. Reaction R07473. No gene is listed for this step.
6) 6-Deoxotyphasterol => 6-Deoxocastasterone. 6-Deoxotyphasterol + NADPH + H+ + Oxygen <=> 6-Deoxocastasterone + NADP+ + H2O (R07474, EC 1.14.-.-). Catalysed by typhasterol/6-deoxotyphasterol 2alpha-hydroxylase: 117922206.
7) 6-Deoxocastasterone => 6alpha-Hydroxycastasterone. 6-Deoxocastasterone + Oxygen + [Reduced NADPH---hemoprotein reductase] <=> 6alpha-Hydroxycastasterone + H2O + [Oxidized NADPH---hemoprotein reductase] (R07450, EC 1.14.14.179). Catalysed by brassinosteroid 6-oxygenase: 117923784, 117925175, 117929660.
8) 6alpha-Hydroxycastasterone => Castasterone. 6alpha-Hydroxycastasterone + Oxygen + [Reduced NADPH---hemoprotein reductase] <=> Castasterone + 2 H2O + [Oxidized NADPH---hemoprotein reductase] (R07451, EC 1.14.14.179). Catalysed by brassinosteroid 6-oxygenase: 117923784, 117925175, 117929660.

Further reactions:
- Campest-4-en-3-one => 5alpha-Campestan-3-one. Campest-4-en-3-one + NADPH + H+ <=> 5alpha-Campestan-3-one + NADP+ (R07429, EC 1.3.1.22). Catalysed by steroid 5-alpha-reductase: 117919913.
- 5alpha-Campestan-3-one => 22alpha-Hydroxy-5alpha-campestan-3-one. 5alpha-Campestan-3-one + Oxygen + [Reduced NADPH---hemoprotein reductase] <=> 22alpha-Hydroxy-5alpha-campestan-3-one + [Oxidized NADPH---hemoprotein reductase] + H2O (R07453, EC 1.14.14.178). Catalysed by steroid 22S-hydroxylase: 117913676; steroid 22S-hydroxylase: 117926615, 117931086.
- 6-Deoxocathasterone => 6-Deoxoteasterone. 6-Deoxocathasterone + Oxygen <=> 6-Deoxoteasterone + H2O (R07448, EC 1.14.-.-). Catalysed by 3-epi-6-deoxocathasterone 23-monooxygenase: 117912322; 3-epi-6-deoxocathasterone 23-monooxygenase: 117921515.
- 3-Dehydro-6-deoxoteasterone => 3-Dehydroteasterone. 3-Dehydro-6-deoxoteasterone + 2 Oxygen + 2 [Reduced NADPH---hemoprotein reductase] <=> 3-Dehydroteasterone + 3 H2O + 2 [Oxidized NADPH---hemoprotein reductase] (R07457, EC 1.14.14.179). Catalysed by brassinosteroid 6-oxygenase: 117923784, 117925175, 117929660.
- Typhasterol => Castasterone. Typhasterol + NADPH + H+ + Oxygen <=> Castasterone + NADP+ + H2O (R07470, EC 1.14.-.-). Catalysed by typhasterol/6-deoxotyphasterol 2alpha-hydroxylase: 117922206.
- Brassinolide <=> 26-Hydroxybrassinolide (R09762, EC 1.14.-.-). Catalysed by PHYB activation tagged suppressor 1: 117921711, 117924630.
- Castasterone <=> 26-Hydroxycastasterone (R09761, EC 1.14.-.-). Catalysed by PHYB activation tagged suppressor 1: 117921711, 117924630.
- 6-Deoxoteasterone => Teasterone. 6-Deoxoteasterone + 2 Oxygen + 2 [Reduced NADPH---hemoprotein reductase] <=> Teasterone + 3 H2O + 2 [Oxidized NADPH---hemoprotein reductase] (R07455, EC 1.14.14.179). Catalysed by brassinosteroid 6-oxygenase: 117923784, 117925175, 117929660.
- 6-Deoxoteasterone <=> 3-Dehydro-6-deoxoteasterone. 6-Deoxoteasterone + [Reduced NADPH---hemoprotein reductase] + Oxygen <=> 3-Dehydro-6-deoxoteasterone + [Oxidized NADPH---hemoprotein reductase] + 2 H2O (R12965, EC 1.14.19.79). Catalysed by 3beta,22alpha-dihydroxysteroid 3-dehydrogenase: 117929163.
- 3-epi-6-Deoxocathasterone => 6-Deoxotyphasterol. 3-epi-6-Deoxocathasterone + [Reduced NADPH---hemoprotein reductase] + Oxygen <=> 6-Deoxotyphasterol + [Oxidized NADPH---hemoprotein reductase] + H2O (R07792, EC 1.14.14.147). Catalysed by 3-epi-6-deoxocathasterone 23-monooxygenase: 117912322; 3-epi-6-deoxocathasterone 23-monooxygenase: 117921515.
- 6-Deoxotyphasterol => Typhasterol. 6-Deoxotyphasterol + 2 Oxygen + 2 [Reduced NADPH---hemoprotein reductase] <=> Typhasterol + 3 H2O + 2 [Oxidized NADPH---hemoprotein reductase] (R07458, EC 1.14.14.179). Catalysed by brassinosteroid 6-oxygenase: 117923784, 117925175, 117929660.
- Campestanol => 6-Deoxocathasterone. Campestanol + Oxygen + [Reduced NADPH---hemoprotein reductase] <=> 6-Deoxocathasterone + [Oxidized NADPH---hemoprotein reductase] + H2O (R07454, EC 1.14.14.178). Catalysed by steroid 22S-hydroxylase: 117913676; steroid 22S-hydroxylase: 117926615, 117931086.
- 6-Oxocampestanol => Cathasterone. 6-Oxocampestanol + Oxygen + NADPH <=> Cathasterone + NADP+ + H2O (R07430, EC 1.14.13.-). Catalysed by steroid 22S-hydroxylase: 117913676.
- Cathasterone => Teasterone. Cathasterone + Oxygen + Reduced acceptor <=> Teasterone + H2O + Acceptor (R07431, EC 1.14.-.-). Catalysed by 3-epi-6-deoxocathasterone 23-monooxygenase: 117912322; 3-epi-6-deoxocathasterone 23-monooxygenase: 117921515.
- Campest-4-en-3-one => (22S)-22-Hydroxycampest-4-en-3-one. Campest-4-en-3-one + Oxygen + [Reduced NADPH---hemoprotein reductase] <=> (22S)-22-Hydroxycampest-4-en-3-one + [Oxidized NADPH---hemoprotein reductase] + H2O (R07452, EC 1.14.14.178). Catalysed by steroid 22S-hydroxylase: 117913676; steroid 22S-hydroxylase: 117926615, 117931086.
- (22S)-22-Hydroxycampest-4-en-3-one => (22R,23R)-22,23-Dihydroxy-campest-4-en-3-one. (22S)-22-Hydroxycampest-4-en-3-one + [Reduced NADPH---hemoprotein reductase] + Oxygen <=> (22R,23R)-22,23-Dihydroxy-campest-4-en-3-one + [Oxidized NADPH---hemoprotein reductase] + H2O (R07787, EC 1.14.14.147). Catalysed by 3-epi-6-deoxocathasterone 23-monooxygenase: 117912322; 3-epi-6-deoxocathasterone 23-monooxygenase: 117921515.
- 22alpha-Hydroxy-campesterol => (22R,23R)-22,23-Dihydroxycampesterol. 22alpha-Hydroxy-campesterol + [Reduced NADPH---hemoprotein reductase] + Oxygen <=> (22R,23R)-22,23-Dihydroxycampesterol + [Oxidized NADPH---hemoprotein reductase] + H2O (R07786, EC 1.14.14.147). Catalysed by 3-epi-6-deoxocathasterone 23-monooxygenase: 117912322; 3-epi-6-deoxocathasterone 23-monooxygenase: 117921515.

The pathway described above: Brassinosteroid biosynthesis - Vitis riparia (riverbank grape)
KEGG pathway vri00905
Class: Metabolism > Metabolism of terpenoids and polyketides

Brassinosteroids are a group of plant steroid hormones that regulate growth and development. More than fifty naturally occurring brassinosteroids have been identified in a wide range of plant species. The most abundant and widely occurring brassinosteroids are C28 steroids, and among them brassinolide (BL) is the most biologically active. Plants have multiple pathways for biosynthesis of BL, which are derived from the steroid biosynthetic pathway. Two pathways from campestanol to castasterone (CS), C6 oxidation and the late-C6 oxidation pathways, operate in many plants. Another branching pathway, the early-C22 oxidation pathway, was demonstrated using a brassinosteroid-deficient mutant of Arabidopsis thaliana. Recently, a new shortcut pathway from campesterol to 6-deoxotyphasterol was demonstrated by a functional analysis of cytochrome P450 monooxygenases responsible for brassinosteroid biosynthesis. Thus, at least four pathways are involved in the biosynthesis of CS, and CS is further metabolized to BL by lactonization of the B ring.

Modules complete in this genome:
- Castasterone biosynthesis, plants, campesterol => castasterone (M00371)
